# RNA processing > organelle machinery > RNA modification > C-to-U RNA editing > PPR-type RNA editing factor activities > RNA editing factor (SLO4)

Organism: Asparagus officinalis
Source: MapMan bin assignment (PLAZA 5.0)

Genes assigned to this bin (1):
- evm.TU.AsparagusV1_02.1034.V1.1

Identifier: 16.11.3.3.4.38
Parent bin: RNA processing > organelle machinery > RNA modification > C-to-U RNA editing > PPR-type RNA editing factor activities
